L-lysine degradation via saccharopine pathway in Kaistia hirudinis

Class: Amino-acid degradation. Proteins placed by automatic annotation (unreviewed entries).

Sub-pathway: glutaryl-CoA from L-lysine
Step 6 of 6: dihydrolipoyllysine-residue succinyltransferase (EC 2.3.1.61). Genes: GGR25_002931 (A0A840ASV2)
  N(6)-[(R)-dihydrolipoyl]-L-lysyl-[protein] + succinyl-CoA = N(6)-[(R)-S(8)-succinyldihydrolipoyl]-L-lysyl-[protein] + CoA [RHEA:15213]
